Organism: Catellatospora citrea. Proteins placed by automatic annotation (unreviewed entries).

Member: cytochrome-c oxidase (EC 7.1.1.9). Genes: coxA (Cci01nite_72160, A0A8J3KFS8)
  4 Fe(II)-[cytochrome c] + O2 + 8 H(+)(in) = 4 Fe(III)-[cytochrome c] + 2 H2O + 4 H(+)(out) [RHEA:11436]

Pathway: oxidative phosphorylation (energy metabolism) in Catellatospora citrea.
